Pathway: Glyoxylate and dicarboxylate metabolism - Chimaeribacter arupi
KEGG pathway caru00630
Organism: Chimaeribacter arupi (Prokaryotes > Bacteria > Enterobacteria > Chimaeribacter)
The steps and any description are KEGG's general ones. This genome's genes are matched to them by orthology.
Class: Metabolism > Carbohydrate metabolism

[Glyoxylate cycle (module M00012, complete in this genome)]
Step 1: Acetyl-CoA + Oxaloacetate <=> Citrate. Citrate + CoA <=> Acetyl-CoA + H2O + Oxaloacetate (R00351, EC 2.3.3.1). Catalysed by citrate synthase: P0E69_14190.
Step 2: Citrate <=> cis-Aconitate. Citrate <=> cis-Aconitate + H2O (R01325, EC 4.2.1.3). Catalysed by aconitate hydratase 2 / 2-methylisocitrate dehydratase: acnB (P0E69_16485); aconitate hydratase A / 2-methylisocitrate dehydratase: acnA (P0E69_11045).
Step 3: cis-Aconitate <=> Isocitrate. Isocitrate <=> cis-Aconitate + H2O (R01900, EC 4.2.1.3). Catalysed by aconitate hydratase 2 / 2-methylisocitrate dehydratase: acnB; aconitate hydratase A / 2-methylisocitrate dehydratase: acnA.
Step 4: Isocitrate => Glyoxylate. Isocitrate <=> Succinate + Glyoxylate (R00479, EC 4.1.3.1). Catalysed by isocitrate/methylisocitrate lyase: aceA (P0E69_18355).
Step 5: Acetyl-CoA + Glyoxylate <=> (S)-Malate. (S)-Malate + CoA <=> Acetyl-CoA + H2O + Glyoxylate (R00472, EC 2.3.3.9). Catalysed by malate synthase: aceB (P0E69_18360).
Step 6: (S)-Malate <=> Oxaloacetate. (S)-Malate + NAD+ <=> Oxaloacetate + NADH + H+ (R00342, EC 1.1.1.37). Catalysed by malate dehydrogenase: mdh (P0E69_02555).

[Further reactions]
* 2-Phosphoglycolate => Glycolate. 2-Phosphoglycolate + H2O <=> Glycolate + Orthophosphate (R01334, EC 3.1.3.18). Catalysed by phosphoglycolate phosphatase: P0E69_01185.
* Hydrogen peroxide => Oxygen. 2 Hydrogen peroxide <=> Oxygen + 2 H2O (R00009, EC 1.11.1.6). Catalysed by catalase: P0E69_15480.
* Glycine => L-Serine. 5,10-Methylenetetrahydrofolate + Glycine + H2O <=> Tetrahydrofolate + L-Serine (R00945, EC 2.1.2.1). Catalysed by glycine hydroxymethyltransferase: P0E69_04925.
* Hydroxypyruvate => D-Glycerate. D-Glycerate + NAD+ <=> Hydroxypyruvate + NADH + H+ (R01388, EC 1.1.1.81). Catalysed by glyoxylate/hydroxypyruvate/2-ketogluconate reductase: ghrB (P0E69_00065); glyoxylate/hydroxypyruvate reductase: ghrA (P0E69_09035), P0E69_09085.
* Hydroxypyruvate => D-Glycerate. D-Glycerate + NADP+ <=> Hydroxypyruvate + NADPH + H+ (R01392, EC 1.1.1.79, 1.1.1.81). Catalysed by glyoxylate/hydroxypyruvate/2-ketogluconate reductase: ghrB; glyoxylate/hydroxypyruvate reductase: ghrA, P0E69_09085.
* Glycine => Ammonia. Glycine + Tetrahydrofolate + NAD+ <=> 5,10-Methylenetetrahydrofolate + Ammonia + CO2 + NADH + H+ (R01221, EC 1.4.1.27). Catalysed by glycine cleavage system P protein (glycine dehydrogenase): gcvP (P0E69_03800); dihydrolipoyl dehydrogenase: lpdA (P0E69_16490), P0E69_19255; glycine cleavage system T protein (aminomethyltransferase): gcvT (P0E69_03790); glycine cleavage system H protein: gcvH (P0E69_03795).
* Formate <=> CO2. Formate + NAD+ <=> H+ + CO2 + NADH (R00519, EC 1.17.1.9). Catalysed by formate dehydrogenase major subunit: fdhF (P0E69_10210).
* Glycolaldehyde <=> Glycolate. Glycolaldehyde + NAD+ + H2O <=> Glycolate + NADH + H+ (R01333, EC 1.2.1.21). Catalysed by lactaldehyde dehydrogenase / glycolaldehyde dehydrogenase: aldA (P0E69_03535).
* Glycolate <=> Glyoxylate. Glycolate + NADP+ <=> Glyoxylate + NADPH + H+ (R00465, EC 1.1.1.79). Catalysed by glyoxylate/hydroxypyruvate/2-ketogluconate reductase: ghrB; glyoxylate/hydroxypyruvate reductase: ghrA, P0E69_09085.
* L-Glutamate => L-Glutamine. ATP + L-Glutamate + Ammonia <=> ADP + Orthophosphate + L-Glutamine (R00253, EC 6.3.1.2). Catalysed by glutamine synthetase: glnA (P0E69_19685).
* D-Glycerate <=> 2-Hydroxy-3-oxopropanoate. D-Glycerate + NAD+ <=> 2-Hydroxy-3-oxopropanoate + NADH + H+ (R01745, EC 1.1.1.60). Catalysed by 2-hydroxy-3-oxopropionate reductase: garR (P0E69_03825).
* D-Glycerate <=> 2-Hydroxy-3-oxopropanoate. D-Glycerate + NADP+ <=> 2-Hydroxy-3-oxopropanoate + NADPH + H+ (R01747, EC 1.1.1.60). Catalysed by 2-hydroxy-3-oxopropionate reductase: garR.
* D-Glycerate => 2-Phospho-D-glycerate. D-Glycerate + ATP <=> 2-Phospho-D-glycerate + ADP (R08572, EC 2.7.1.165). Catalysed by glycerate 2-kinase: P0E69_03830; glycerate 2-kinase: P0E69_20240.
* Acetate => Acetyl-CoA. ATP + Acetate + CoA <=> AMP + Diphosphate + Acetyl-CoA (R00235, EC 6.2.1.1). Catalysed by acetyl-CoA synthetase: acs (P0E69_01650).
* 4-Hydroxy-2-oxoglutarate <=> Pyruvate + Glyoxylate (R00470, EC 4.1.3.42). Catalysed by 2-dehydro-3-deoxyphosphogluconate aldolase / (4S)-4-hydroxy-2-oxoglutarate aldolase: P0E69_09275.
* N-Formylderivatives => Formate. 10-Formyltetrahydrofolate + H2O <=> Formate + Tetrahydrofolate (R00944, EC 3.5.1.10). Catalysed by formyltetrahydrofolate deformylase: purU (P0E69_11260).
* meso-Tartaric acid <=> 2-Hydroxy-3-oxosuccinate. meso-Tartaric acid + NAD+ <=> 2-Hydroxy-3-oxosuccinate + NADH + H+ (R02545, EC 1.1.1.93). Catalysed by tartrate dehydrogenase/decarboxylase / D-malate dehydrogenase: P0E69_20245.
* (R,R)-Tartaric acid <=> 2-Hydroxy-3-oxosuccinate. (R,R)-Tartaric acid + NAD+ <=> 2-Hydroxy-3-oxosuccinate + NADH + H+ (R06180, EC 1.1.1.93). Catalysed by tartrate dehydrogenase/decarboxylase / D-malate dehydrogenase: P0E69_20245.

[Compounds on the reference map, across all species]
Oxygen; CO2; Ammonia; Pyruvate; Acetyl-CoA; L-Glutamate; 2-Oxoglutarate; Hydrogen peroxide; Acetate; Oxaloacetate; Glycine; Succinate; Glyoxylate; Formate; L-Glutamine; L-Serine; Succinyl-CoA; Propanoyl-CoA; Glycerone phosphate; Butanoyl-CoA; (S)-Malate; Citrate; Glycolate; Hydroxypyruvate; 3-Phospho-D-glycerate; Oxalate; D-Glycerate; Glycolaldehyde; Isocitrate; Oxalyl-CoA; Acetoacetyl-CoA; cis-Aconitate; meso-Tartaric acid; 2-Phospho-D-glycerate; (S)-Methylmalonyl-CoA; Formyl-CoA; Crotonoyl-CoA; Pentanoyl-CoA; (R,R)-Tartaric acid; Dihydroxyfumarate; 2-Phosphoglycolate; 4-Hydroxy-2-oxoglutarate; 2-Hydroxy-3-oxopropanoate; D-Ribulose 1,5-bisphosphate; (R)-Methylmalonyl-CoA; Ethylene glycol; Mesaconate; 3-Ethylmalate; 3-Oxalomalate; 3-Propylmalate; Formyl phosphate; 2-Hydroxy-3-oxoadipate; 2-Hydroxy-3-oxosuccinate; trans-2,3-Epoxysuccinate; (R)-3-Hydroxybutanoyl-CoA; L-threo-3-Methylaspartate; L-Malyl-CoA; L-erythro-3-Methylmalyl-CoA; 2-Methylfumaryl-CoA; N-Formylderivatives; (2S)-Ethylmalonyl-CoA; (2S)-Methylsuccinyl-CoA; (2R)-Ethylmalonyl-CoA; D-Ribulose 1-phosphate

[Modules complete in this genome]
* Glyoxylate cycle (M00012)
* Glycine cleavage system (M00621)

[Related pathways]
* Glycolysis / Gluconeogenesis; Citrate cycle (TCA cycle); Pentose phosphate pathway; Ascorbate and aldarate metabolism; Fatty acid degradation; Purine metabolism; Alanine, aspartate and glutamate metabolism; Glycine, serine and threonine metabolism; Pyruvate metabolism; Carbon fixation by Calvin cycle; Vitamin B6 metabolism; Nitrogen metabolism
